Styrene degradation - Pseudomonas yamanorum
KEGG pathway pym00643
Organism: Pseudomonas yamanorum (Prokaryotes > Bacteria > other Gammaproteobacteria > Pseudomonas)
Derived from the reference map by orthology, which does not show that the pathway is active here.
Class: Metabolism > Xenobiotics biodegradation and metabolism

Reactions:
- Homogentisate => 4-Maleylacetoacetate. Homogentisate + Oxygen <=> 4-Maleylacetoacetate (R02519, EC 1.13.11.5). Catalysed by homogentisate 1,2-dioxygenase: AK972_4975.
- 4-Maleylacetoacetate <=> 4-Fumarylacetoacetate (R03181, EC 5.2.1.2). Catalysed by maleylacetoacetate isomerase: AK972_4973.
- 4-Fumarylacetoacetate => Fumarate + Acetoacetate. Acetoacetate + Fumarate <=> 4-Fumarylacetoacetate + H2O (R01364, EC 3.7.1.2). Catalysed by fumarylacetoacetase: AK972_4974.
- Acrylic acid => Propenoyl-CoA. Acetyl-CoA + Acrylic acid <=> Acetate + Propenoyl-CoA (R05509, EC 2.8.3.12). Catalysed by glutaconate CoA-transferase, subunit A: AK972_4617; glutaconate CoA-transferase, subunit B: AK972_4616.
- Acrylamide => Acrylic acid. Acrylic acid + Ammonia <=> Acrylamide + H2O (R05551, EC 3.5.1.4). Catalysed by amidase: AK972_2085, AK972_2158, AK972_3607, AK972_3710, AK972_4584.
- Phenylacetaldehyde => Phenylacetic acid. Phenylacetaldehyde + NAD+ + H2O <=> Phenylacetic acid + NADH + H+ (R02536, EC 1.2.1.39). Catalysed by phenylacetaldehyde dehydrogenase: AK972_2169, AK972_3770.
- 2-Phenylacetamide => Phenylacetic acid. 2-Phenylacetamide + H2O <=> Phenylacetic acid + Ammonia (R02540, EC 3.5.1.4). Catalysed by amidase: AK972_2085, AK972_2158, AK972_3607, AK972_3710, AK972_4584.
- Phenylacetonitrile => Phenylacetic acid. Phenylacetonitrile + 2 H2O <=> Phenylacetic acid + Ammonia (R07855, EC 3.5.5.1). Catalysed by nitrilase: AK972_2485.

Compounds on the reference map, across all species:
Fumarate; Acetoacetate; (S)-Lactate; Acrylic acid; Homogentisate; 2-Hydroxy-2,4-pentadienoate; Phenylacetaldehyde; Lactoyl-CoA; Propenoyl-CoA; 4-Maleylacetoacetate; 4-Fumarylacetoacetate; Acrylamide; Acrylonitrile; 2-Phenylacetamide; 3-Hydroxyphenylacetate; 2-Hydroxyphenylacetate; Styrene; Styrene-cis-2,3-dihydrodiol; 3-Vinylcatechol; Phenylacetic acid; 2-Hydroxy-6-oxoocta-2,4,7-trienoate; Phenylacetonitrile; (Z)-Phenylacetaldehyde oxime; (S)-2-Phenyloxirane

Related pathways:
- Citrate cycle (TCA cycle); Phenylalanine metabolism; Benzoate degradation; Pyruvate metabolism; Propanoate metabolism
